L-phenylalanine degradation in Nocardia asteroides NBRC 15531

Class: Amino-acid degradation. Proteins placed by automatic annotation (unreviewed entries).

Other members. Genes: NCAST_20_00850 (U5EE84)
